MapMan bin: Vesicle trafficking > post-Golgi trafficking > clathrin coated vesicle (CCV) machinery > CCV accessory factor activities > adaptor protein (ECA1/2)
Species: Utricularia gibba
Database: MapMan bin assignment (PLAZA 5.0)
Identifier: 22.3.1.8.2
Parent bin: Vesicle trafficking > post-Golgi trafficking > clathrin coated vesicle (CCV) machinery > CCV accessory factor activities

Genes assigned to this bin (3):
- unitig_22.g5597
- unitig_26.g9008
- unitig_747.g21236
